Thhalv10004538m.g targets
Eutrema salsugineum, PlantRegMap

Method: promoter motif matches that lie in conserved elements or pass the FunTFBS conservation filter

Targets with a functional binding site (FunTFBS) (60):
Thhalv10014972m.g, Thhalv10006114m.g, Thhalv10020032m.g, Thhalv10002199m.g, Thhalv10004620m.g, Thhalv10000261m.g, Thhalv10018666m.g, Thhalv10021008m.g, Thhalv10028731m.g, Thhalv10008621m.g, Thhalv10004764m.g, Thhalv10025348m.g, Thhalv10000967m.g, Thhalv10012807m.g, Thhalv10027739m.g, Thhalv10004400m.g, Thhalv10020216m.g, Thhalv10025817m.g, Thhalv10004237m.g, Thhalv10004736m.g, Thhalv10004991m.g, Thhalv10014732m.g, Thhalv10021922m.g, Thhalv10024252m.g, Thhalv10015602m.g,
Thhalv10019438m.g, Thhalv10006738m.g, Thhalv10004534m.g, Thhalv10003947m.g, Thhalv10000952m.g, Thhalv10018739m.g, Thhalv10001367m.g, Thhalv10009770m.g, Thhalv10005279m.g, Thhalv10021490m.g, Thhalv10011990m.g, Thhalv10014028m.g, Thhalv10028436m.g, Thhalv10027910m.g, Thhalv10020833m.g, Thhalv10027560m.g, Thhalv10001804m.g, Thhalv10023019m.g, Thhalv10014594m.g, Thhalv10015004m.g, Thhalv10023092m.g, Thhalv10004883m.g, Thhalv10004401m.g, Thhalv10012740m.g, Thhalv10002901m.g,
Thhalv10017438m.g, Thhalv10021759m.g, Thhalv10010982m.g, Thhalv10016656m.g, Thhalv10025545m.g, Thhalv10016432m.g, Thhalv10002557m.g, Thhalv10003267m.g, Thhalv10029081m.g, Thhalv10009538m.g

Targets with a motif in a conserved element (330):
Thhalv10004798m.g, Thhalv10014830m.g, Thhalv10001331m.g, Thhalv10014696m.g, Thhalv10004547m.g, Thhalv10019478m.g, Thhalv10005162m.g, Thhalv10003682m.g, Thhalv10010909m.g, Thhalv10025838m.g, Thhalv10021824m.g, Thhalv10010190m.g, Thhalv10026170m.g, Thhalv10014463m.g, Thhalv10026459m.g, Thhalv10018044m.g, Thhalv10010448m.g, Thhalv10027107m.g, Thhalv10005166m.g, Thhalv10010619m.g, Thhalv10018115m.g, Thhalv10024289m.g, Thhalv10018703m.g, Thhalv10016112m.g, Thhalv10001755m.g,
Thhalv10009328m.g, Thhalv10001791m.g, Thhalv10024559m.g, Thhalv10003322m.g, Thhalv10020543m.g, Thhalv10008588m.g, Thhalv10013946m.g, Thhalv10004932m.g, Thhalv10014654m.g, Thhalv10023259m.g, Thhalv10015891m.g, Thhalv10001420m.g, Thhalv10014152m.g, Thhalv10017306m.g, Thhalv10014064m.g, Thhalv10004509m.g, Thhalv10010606m.g, Thhalv10011486m.g, Thhalv10013050m.g, Thhalv10006730m.g, Thhalv10013837m.g, Thhalv10018189m.g, Thhalv10015951m.g, Thhalv10014037m.g, Thhalv10027047m.g,
Thhalv10025186m.g, Thhalv10005854m.g, Thhalv10028967m.g, Thhalv10020042m.g, Thhalv10000130m.g, Thhalv10013396m.g, Thhalv10015320m.g, Thhalv10014739m.g, Thhalv10024607m.g, Thhalv10025045m.g, Thhalv10010888m.g, Thhalv10019197m.g, Thhalv10022725m.g, Thhalv10003280m.g, Thhalv10010243m.g, Thhalv10024037m.g, Thhalv10017027m.g, Thhalv10004990m.g, Thhalv10013006m.g, Thhalv10026476m.g, Thhalv10018535m.g, Thhalv10010679m.g, Thhalv10020867m.g, Thhalv10019345m.g, Thhalv10004575m.g,
Thhalv10001555m.g, Thhalv10006213m.g, Thhalv10025875m.g, Thhalv10006027m.g, Thhalv10012528m.g, Thhalv10020751m.g, Thhalv10007839m.g, Thhalv10027742m.g, Thhalv10015036m.g, Thhalv10004804m.g, Thhalv10005142m.g, Thhalv10011822m.g, Thhalv10025820m.g, Thhalv10012601m.g, Thhalv10007267m.g, Thhalv10011188m.g, Thhalv10026144m.g, Thhalv10005349m.g, Thhalv10019052m.g, Thhalv10009828m.g, Thhalv10020918m.g, Thhalv10025274m.g, Thhalv10007473m.g, Thhalv10005456m.g, Thhalv10000180m.g,
Thhalv10011396m.g, Thhalv10016774m.g, Thhalv10021123m.g, Thhalv10019862m.g, Thhalv10005423m.g, Thhalv10008982m.g, Thhalv10013478m.g, Thhalv10025005m.g, Thhalv10012137m.g, Thhalv10024542m.g, Thhalv10015375m.g, Thhalv10018132m.g, Thhalv10001836m.g, Thhalv10009449m.g, Thhalv10021092m.g, Thhalv10021165m.g, Thhalv10020485m.g, Thhalv10017882m.g, Thhalv10010874m.g, Thhalv10001629m.g, Thhalv10020187m.g, Thhalv10028014m.g, Thhalv10003747m.g, Thhalv10000263m.g, Thhalv10008453m.g,
Thhalv10004265m.g, Thhalv10027091m.g, Thhalv10004133m.g, Thhalv10025380m.g, Thhalv10023403m.g, Thhalv10006504m.g, Thhalv10013574m.g, Thhalv10014256m.g, Thhalv10015658m.g, Thhalv10020337m.g, Thhalv10023609m.g, Thhalv10010001m.g, Thhalv10007543m.g, Thhalv10020855m.g, Thhalv10027489m.g, Thhalv10012088m.g, Thhalv10001033m.g, Thhalv10015224m.g, Thhalv10026242m.g, Thhalv10015040m.g, Thhalv10013105m.g, Thhalv10007380m.g, Thhalv10016463m.g, Thhalv10014022m.g, Thhalv10024425m.g,
Thhalv10020680m.g, Thhalv10010478m.g, Thhalv10025102m.g, Thhalv10014435m.g, Thhalv10029082m.g, Thhalv10014837m.g, Thhalv10014856m.g, Thhalv10004219m.g, Thhalv10014629m.g, Thhalv10004321m.g, Thhalv10029345m.g, Thhalv10021226m.g, Thhalv10020270m.g, Thhalv10020894m.g, Thhalv10008642m.g, Thhalv10017175m.g, Thhalv10010329m.g, Thhalv10020129m.g, Thhalv10028784m.g, Thhalv10026537m.g, Thhalv10018701m.g, Thhalv10005088m.g, Thhalv10008433m.g, Thhalv10001781m.g, Thhalv10026034m.g,
Thhalv10021675m.g, Thhalv10003292m.g, Thhalv10016366m.g, Thhalv10016314m.g, Thhalv10021920m.g, Thhalv10025330m.g, Thhalv10019246m.g, Thhalv10018983m.g, Thhalv10024865m.g, Thhalv10021263m.g, Thhalv10020561m.g, Thhalv10010153m.g, Thhalv10001438m.g, Thhalv10001951m.g, Thhalv10010148m.g, Thhalv10020923m.g, Thhalv10019051m.g, Thhalv10000147m.g, Thhalv10008132m.g, Thhalv10024580m.g, Thhalv10017014m.g, Thhalv10021428m.g, Thhalv10028744m.g, Thhalv10024959m.g, Thhalv10009995m.g,
Thhalv10021591m.g, Thhalv10026634m.g, Thhalv10007444m.g, Thhalv10024554m.g, Thhalv10018306m.g, Thhalv10019411m.g, Thhalv10022119m.g, Thhalv10021067m.g, Thhalv10016859m.g, Thhalv10018241m.g, Thhalv10013668m.g, Thhalv10019904m.g, Thhalv10013592m.g, Thhalv10005334m.g, Thhalv10009849m.g, Thhalv10020925m.g, Thhalv10001783m.g, Thhalv10020306m.g, Thhalv10016538m.g, Thhalv10028843m.g, Thhalv10001923m.g, Thhalv10022516m.g, Thhalv10000186m.g, Thhalv10017574m.g, Thhalv10008844m.g,
Thhalv10012934m.g, Thhalv10017191m.g, Thhalv10003570m.g, Thhalv10016917m.g, Thhalv10020360m.g, Thhalv10017425m.g, Thhalv10027503m.g, Thhalv10007581m.g, Thhalv10021020m.g, Thhalv10003670m.g, Thhalv10022387m.g, Thhalv10018260m.g, Thhalv10018589m.g, Thhalv10023606m.g, Thhalv10010519m.g, Thhalv10002464m.g, Thhalv10011292m.g, Thhalv10024194m.g, Thhalv10022776m.g, Thhalv10019944m.g, Thhalv10013133m.g, Thhalv10008688m.g, Thhalv10008634m.g, Thhalv10019523m.g, Thhalv10001960m.g,
Thhalv10027665m.g, Thhalv10010105m.g, Thhalv10007145m.g, Thhalv10023352m.g, Thhalv10019484m.g, Thhalv10023128m.g, Thhalv10029019m.g, Thhalv10028557m.g, Thhalv10013429m.g, Thhalv10006960m.g, Thhalv10014148m.g, Thhalv10009969m.g, Thhalv10024402m.g, Thhalv10005016m.g, Thhalv10027024m.g, Thhalv10019648m.g, Thhalv10000923m.g, Thhalv10009773m.g, Thhalv10013981m.g, Thhalv10015852m.g, Thhalv10022485m.g, Thhalv10029450m.g, Thhalv10029349m.g, Thhalv10006234m.g, Thhalv10006183m.g,
Thhalv10026462m.g, Thhalv10015237m.g, Thhalv10015577m.g, Thhalv10005794m.g, Thhalv10007360m.g, Thhalv10024004m.g, Thhalv10004767m.g, Thhalv10025856m.g, Thhalv10012800m.g, Thhalv10003988m.g, Thhalv10009542m.g, Thhalv10019806m.g, Thhalv10002073m.g, Thhalv10021386m.g, Thhalv10010829m.g, Thhalv10023145m.g, Thhalv10013575m.g, Thhalv10009034m.g, Thhalv10017783m.g, Thhalv10013483m.g, Thhalv10007994m.g, Thhalv10024934m.g, Thhalv10004053m.g, Thhalv10024923m.g, Thhalv10010688m.g,
Thhalv10014095m.g, Thhalv10018802m.g, Thhalv10010934m.g, Thhalv10020508m.g, Thhalv10027168m.g, Thhalv10014548m.g, Thhalv10015396m.g, Thhalv10005005m.g, Thhalv10004994m.g, Thhalv10021107m.g, Thhalv10005239m.g, Thhalv10026342m.g, Thhalv10025863m.g, Thhalv10004732m.g, Thhalv10026864m.g, Thhalv10029522m.g, Thhalv10018901m.g, Thhalv10021627m.g, Thhalv10022647m.g, Thhalv10021563m.g, Thhalv10016362m.g, Thhalv10003121m.g, Thhalv10008608m.g, Thhalv10018160m.g, Thhalv10003607m.g,
Thhalv10017161m.g, Thhalv10022614m.g, Thhalv10003647m.g, Thhalv10019115m.g, Thhalv10022704m.g
